One subsystem of EMBL GEMs Janibacter limosus NBRC 16128, a genome-scale metabolic model of Janibacter limosus NBRC 16128: 18 reactions and 18 genes.
The model file names no subsystems; reactions are grouped by the subsystem or pathway that their identifiers have in BiGG, VMH, KEGG or MetaCyc, so a group may be only a fragment of its pathway.

reaction | equation | compartment | EC | gene rule | PMID
3-deoxy-D-arabino-heptulosonate 7-phosphate synthetase | D-Erythrose 4-phosphate + H2O + Phosphoenolpyruvate -> 2-Dehydro-3-deoxy-D-arabino-heptonate 7-phosphate + Phosphate | cytosol | 2.5.1.54 | WP_068266578.1 | -
3-dehydroquinate synthase | 2-Dehydro-3-deoxy-D-arabino-heptonate 7-phosphate -> 3-Dehydroquinate + Phosphate | cytosol | 4.2.3.4 | WP_068258525.1 | -
3-dehydroquinate dehydratase, irreversible | 3-Dehydroquinate -> 3-Dehydroshikimate + H2O | cytosol | 4.2.1.10 | WP_068261636.1 | -
Shikimate dehydrogenase | 3-Dehydroshikimate + H+ + NADPH <-> NADP+ + Shikimate | cytosol | 1.1.1.282 | WP_068258533.1 | -
Shikimate kinase | ATP + Shikimate -> ADP + H+ + Shikimate 5-phosphate | cytosol | 2.7.1.71 | WP_068258527.1 | -
3-phosphoshikimate 1-carboxyvinyltransferase | Phosphoenolpyruvate + Shikimate 5-phosphate <-> 5-O-(1-Carboxyvinyl)-3-phosphoshikimate + Phosphate | cytosol | 2.5.1.19 | WP_068259725.1 or WP_084349097.1 | -
Chorismate synthase | 5-O-(1-Carboxyvinyl)-3-phosphoshikimate -> Chorismate + Phosphate | cytosol | 4.2.3.5 | WP_068258532.1 | -
Anthranilate synthase | Chorismate + L-Glutamine -> Anthranilate + L-Glutamate + H+ + Pyruvate | cytosol | 4.1.3.27 | WP_068258453.1 or WP_084349517.1 | -
Anthranilate phosphoribosyltransferase | Anthranilate + 5-Phospho-alpha-D-ribose 1-diphosphate -> Diphosphate + N-(5-Phospho-D-ribosyl)anthranilate | cytosol | 2.4.2.18 | WP_068265524.1 or WP_084349517.1 | -
Phosphoribosylanthranilate isomerase (irreversible) | N-(5-Phospho-D-ribosyl)anthranilate -> 1-(2-Carboxyphenylamino)-1-deoxy-D-ribulose 5-phosphate | cytosol | 5.3.1.24 | WP_068259450.1 | -
Indole-3-glycerol-phosphate synthase | 1-(2-Carboxyphenylamino)-1-deoxy-D-ribulose 5-phosphate + H+ -> C'-(3-Indolyl)-glycerol 3-phosphate + CO2 + H2O | cytosol | 4.1.1.48 | WP_068258446.1 | -
Tryptophan synthase (indoleglycerol phosphate) | C'-(3-Indolyl)-glycerol 3-phosphate + L-Serine -> Glyceraldehyde 3-phosphate + H2O + L-Tryptophan | cytosol | 4.2.1.20 | WP_068258444.1 and WP_068258589.1 | -
Tryptophan synthase (indoleglycerol phosphate) | C'-(3-Indolyl)-glycerol 3-phosphate -> Glyceraldehyde 3-phosphate + Indole | cytosol | 4.2.1.20 | WP_068258444.1 and WP_068258589.1 | -
Tryptophan synthase (indole) | Indole + L-Serine -> H2O + L-Tryptophan | cytosol | 4.2.1.20 | WP_068258444.1 and WP_068258589.1 | -
Phenylalanine transaminase | 2-Oxoglutarate + L-Phenylalanine <-> L-Glutamate + Phenylpyruvate | cytosol | 2.6.1.9 | WP_068264915.1 | -
Chorismate mutase | Chorismate -> Prephenate | cytosol | 5.4.99.5 | WP_068265627.1 | -
Prephenate dehydrogenase | NAD+ + Prephenate -> 3-(4-Hydroxyphenyl)pyruvate + CO2 + NADH | cytosol | 1.3.1.12 | WP_068265627.1 or WP_084349097.1 | -
Prephenate dehydratase | H+ + Prephenate -> CO2 + H2O + Phenylpyruvate | cytosol | 4.2.1.91 | WP_068260005.1 | -

Genes: WP_068265524.1, WP_084349517.1, WP_068258453.1, WP_068265627.1, WP_068258532.1, WP_068266578.1, WP_068258525.1, WP_068261636.1, WP_068258446.1, WP_068264915.1, WP_084349097.1, WP_068260005.1, WP_068259450.1, WP_068259725.1, WP_068258533.1, WP_068258527.1, WP_068258444.1, WP_068258589.1

Subsystem: Tyrosine, Tryptophan, and Phenylalanine Metabolism